Carbohydrate-active enzymes of one genome, by CAZy family (locus or protein name [GenBank protein]).
Glycoside Hydrolases (GH) in 52 proteins; GlycosylTransferases (GT) in 46 proteins; Polysaccharide Lyases (PL) in 1 proteins; Carbohydrate Esterases (CE) in 5 proteins; Carbohydrate-Binding Modules (CBM) in 9 proteins

GH1 (4): Esc0902E_16480 (CelA) [BCA44715.1]; Esc0902E_30950 [BCA46162.1]; Esc0902E_39920 [BCA47059.1]; Esc0902E_28970 (AscB) [BCA45964.1]
GH2 (3): Esc0902E_03770 (LacZ) [BCA43444.1]; Esc0902E_33410 (EbgA) [BCA46408.1]; Esc0902E_17280 (UidA) [BCA44795.1]
GH3 (2): Esc0902E_11300 (NagZ) [BCA44197.1]; Esc0902E_23420 [BCA45409.1]
GH4 (2): Esc0902E_18390 [BCA44906.1]; Esc0902E_44110 (MelA) [BCA47478.1]
GH8 (1): Esc0902E_37920 [BCA46859.1]
GH13 (4): Esc0902E_20870 [BCA45154.1]; Esc0902E_45960 (TreC) [BCA47663.1]; Esc0902E_14920 [BCA44559.1]; Esc0902E_38370 (MalS) [BCA46904.1]
GH19 (1): Esc0902E_26700 [BCA45737.1]
GH23 (4): Esc0902E_27700 (MltF) [BCA45837.1]; Esc0902E_13020 (EmtA) [BCA44369.1]; Esc0902E_47720 [BCA47839.1]; Esc0902E_31570 (MltC) [BCA46224.1]
GH23+CBM50+CBM50 (1): Esc0902E_02060 (MltD) [BCA43273.1]
GH24 (5): Esc0902E_12590 (fragment) [BCA44326.1]; Esc0902E_08370 (R_1) [BCA43904.1]; Esc0902E_11890 (Ydfq_1) [BCA44256.1]; Esc0902E_20000 [BCA45067.1]; Esc0902E_14140 (Ydfq_2) [BCA44481.1]
GH25 (1): Esc0902E_23130 (YegX) [BCA45380.1]
GH31 (2): Esc0902E_41550 (YihQ) [BCA47222.1]; Esc0902E_39330 [BCA47000.1]
GH32 (2): Esc0902E_29580 [BCA46025.1]; Esc0902E_25530 [BCA45620.1]
GH33 (1): Esc0902E_06610 [BCA43728.1]
GH37 (2): Esc0902E_13110 (TreA) [BCA44378.1]; Esc0902E_37790 (TreF) [BCA46846.1]
GH63 (1): Esc0902E_33450 (YgjK) [BCA46412.1]
GH65 (1): Esc0902E_14990 [BCA44566.1]
GH73 (1): Esc0902E_11050 (FlgJ) [BCA44172.1]
GH77 (1): Esc0902E_36670 (MalQ) [BCA46734.1]
GH102 (1): Esc0902E_30000 (MltA) [BCA46067.1]
GH103 (1): Esc0902E_28820 (MltB) [BCA45949.1]
GH104 (1): Esc0902E_09300 [BCA43997.1]
GH186 (2): Esc0902E_10740 (MdoG) [BCA44141.1]; Esc0902E_15550 (MdoD) [BCA44622.1]
GHnc (3): Esc0902E_49520 [BCA48019.1]; Esc0902E_38360 [BCA46903.1]; Esc0902E_11200 (YceG) [BCA44187.1]
GT2 (10): Esc0902E_03850 [BCA43452.1]; Esc0902E_37940 [BCA46861.1]; Esc0902E_22500 (WbbL) [BCA45317.1]; Esc0902E_22710 (WcaE) [BCA45338.1]; Esc0902E_10750 (MdoH) [BCA44142.1]; Esc0902E_24630 (ArnC) [BCA45530.1]; Esc0902E_38930 (WaaV) [BCA46960.1]; Esc0902E_38860 (YibD) [BCA46953.1]; Esc0902E_22750 [BCA45342.1]; Esc0902E_10550 [BCA44122.1]
GT2+GT25 (1): Esc0902E_02680 [BCA43335.1]
GT4 (5): Esc0902E_22660 [BCA45333.1]; Esc0902E_22600 (WcaL) [BCA45327.1]; Esc0902E_22510 [BCA45318.1]; Esc0902E_38990 [BCA46966.1]; Esc0902E_22530 (fragment) [BCA45320.1]
GT5 (1): Esc0902E_36880 (GlgA) [BCA46755.1]
GT8 (3): Esc0902E_38970 [BCA46964.1]; Esc0902E_38940 [BCA46961.1]; Esc0902E_38960 [BCA46963.1]
GT9 (3): Esc0902E_38900 (WaaF) [BCA46957.1]; Esc0902E_38910 [BCA46958.1]; Esc0902E_39000 (WaaQ) [BCA46967.1]
GT19 (1): Esc0902E_01820 (LpxB) [BCA43249.1]
GT20 (1): Esc0902E_20600 (OtsA) [BCA45127.1]
GT26 (1): Esc0902E_40550 (WecG) [BCA47122.1]
GT28 (1): Esc0902E_00870 (MurG) [BCA43154.1]
GT30 (1): Esc0902E_39010 [BCA46968.1]
GT35 (2): Esc0902E_36680 [BCA46735.1]; Esc0902E_36870 [BCA46754.1]
GT38 (1): Esc0902E_32090 (NeuS) [BCA46276.1]
GT51 (4): Esc0902E_01500 (MrcB) [BCA43217.1]; Esc0902E_36470 (MrcA) [BCA46714.1]; Esc0902E_34710 (MtgA) [BCA46538.1]; Esc0902E_27370 [BCA45804.1]
GT56 (1): Esc0902E_40530 (WecF) [BCA47120.1]
GT83 (1): Esc0902E_24660 (ArnT) [BCA45533.1]
GT107+GT107 (1): Esc0902E_32070 (KpsC) [BCA46274.1]
GT119 (2): Esc0902E_00860 (FtsW) [BCA43153.1]; Esc0902E_06300 (MrdB) [BCA43697.1]
GT120 (1): Esc0902E_40540 (WzyE) [BCA47121.1]
GT121 (1): Esc0902E_38920 [BCA46959.1]
GT122 (1): Esc0902E_22520 [BCA45319.1]
GTnc (2): Esc0902E_05550 (NfrB) [BCA43622.1]; Esc0902E_22730 [BCA45340.1]
PLnc (1): Esc0902E_26730 [BCA45740.1]
CE4+GH153 (1): Esc0902E_10560 (PgaB) [BCA44123.1]
CE8 (1): Esc0902E_07380 [BCA43805.1]
CE9 (2): Esc0902E_06560 (NagA) [BCA43723.1]; Esc0902E_33970 [BCA46464.1]
CE11 (1): Esc0902E_00930 (LpxC) [BCA43160.1]
CBM5+CBM5+CBM5+CBM5+CBM5+GH18 (1): Esc0902E_35940 [BCA46661.1]
CBM34+GH13 (1): Esc0902E_04220 [BCA43489.1]
CBM48+GH13 (2): Esc0902E_36910 (GlgB) [BCA46758.1]; Esc0902E_36900 (GlgX) [BCA46757.1]
CBM50 (4): Esc0902E_29280 (NlpD) [BCA45995.1]; Esc0902E_28490 (YgaU) [BCA45916.1]; Esc0902E_19580 (YebA) [BCA45025.1]; Esc0902E_30600 [BCA46127.1]

This is Escherichia coli 09-02E.